L-methionine biosynthesis via de novo pathway in Azospirillum thermophilum

Class: Amino-acid biosynthesis. Proteins placed by automatic annotation (unreviewed entries).

Sub-pathway: L-homocysteine from O-succinyl-L-homoserine
Step 1 of 1. Genes: metZ (DEW08_06945, A0A2S2CNF8)
  O-succinyl-L-homoserine + hydrogen sulfide = L-homocysteine + succinate [RHEA:27826]

Sub-pathway: L-homoserine from L-aspartate
Step 1 of 3: aspartate kinase (EC 2.7.2.4). Genes: DEW08_08060 (A0A2S2CP33)
  L-aspartate + ATP = 4-phospho-L-aspartate + ADP [RHEA:23776]
Step 2 of 3: aspartate-semialdehyde dehydrogenase (EC 1.2.1.11). Genes: asd (DEW08_13640, A0A2S2CS59), asd (DEW08_16435, A0A2S2CT55)
  L-aspartate 4-semialdehyde + phosphate + NADP(+) = 4-phospho-L-aspartate + NADPH + H(+) [RHEA:24284]

Sub-pathway: L-methionine from L-homocysteine (MetH route)
Step 1 of 1: methionine synthase (EC 2.1.1.13). Genes: metH (DEW08_10635, A0A2S2CQQ9)
  (6S)-5-methyl-5,6,7,8-tetrahydrofolate + L-homocysteine = (6S)-5,6,7,8-tetrahydrofolate + L-methionine [RHEA:11172]

Sub-pathway: O-acetyl-L-homoserine from L-homoserine
Step 1 of 1: homoserine O-acetyltransferase (EC 2.3.1.31). Genes: metXA (DEW08_22930, A0A2S2CWS6)
  L-homoserine + acetyl-CoA = O-acetyl-L-homoserine + CoA [RHEA:13701]
